D-ribose degradation in Pseudothermotoga thermarum DSM 5069

Class: Carbohydrate metabolism. Proteins placed by automatic annotation (unreviewed entries).

Sub-pathway: D-ribose 5-phosphate from beta-D-ribopyranose
Step 2 of 2: ribokinase (EC 2.7.1.15). Genes: rbsK (Theth_1999, F7YWP8), rbsK (Theth_0467, F7YWW7)
  D-ribose + ATP = D-ribose 5-phosphate + ADP + H(+) [RHEA:13697]
